Organism: Streptomyces vietnamensis. Proteins placed by automatic annotation (unreviewed entries).

Sub-pathway: L-alanine and anthranilate from L-kynurenine
Step 1 of 1: kynureninase (EC 3.7.1.3). Genes: kynU (SVTN_17660, A0A0B5IBA5)
  L-kynurenine + H2O = anthranilate + L-alanine + H(+) [RHEA:16813]
  3-hydroxy-L-kynurenine + H2O = 3-hydroxyanthranilate + L-alanine + H(+) [RHEA:25143]

Pathway: L-kynurenine degradation (amino-acid degradation) in Streptomyces vietnamensis.
